Polypeptide chain elongation in Miscanthus lutarioriparius

Class: Protein biosynthesis. Proteins placed by automatic annotation (unreviewed entries).

Other members. Genes: NCGR_LOCUS5124 (A0A811MKB1), NCGR_LOCUS42158 (A0A811QM30), NCGR_LOCUS42144 (A0A811QRI1), NCGR_LOCUS46230 (A0A811QUT3), NCGR_LOCUS43597 (A0A811QVD4), NCGR_LOCUS53931 (A0A811RJR8), NCGR_LOCUS59100 (A0A811RYC8)
